Geraniol degradation in Arabidopsis lyrata subsp. lyrata
Subsystem of Path2Models BMID000000141464, a genome-scale metabolic model of Arabidopsis lyrata subsp. lyrata. It holds 1 reaction and 1 gene.
The model assigns no subsystems; reactions are grouped by the KEGG pathway of their KEGG reaction, so a group may be only a fragment of its pathway. Arrows are two-way because the pipeline did not curate directions.

- 4 H(+) + acetate + 7-methyl-3-oxooct-6-enoyl-CoA OK <=> 4 H(+) + 3-hydroxy-3-(4-methylpent-3-en-1-yl)glutaryl-CoA(5-) in the intracellular. 3-hydroxy-3-(4-methylpent-3-en-1-yl)glutaryl-CoA acetate-lyase (7-methyl-3-oxooct-6-enoyl-CoA-forming) (EC 4.1.3.26, 4.1.3.4), encoded by LOC9316903 [ARALYDRAFT_481553]. KEGG R08090.